Glycolysis in Pectobacterium atrosepticum SCRI1043

Class: Carbohydrate degradation. Proteins placed by automatic annotation (unreviewed entries).

Sub-pathway: D-glyceraldehyde 3-phosphate and glycerone phosphate from D-glucose
Step 3 of 4: 6-phosphofructokinase (EC 2.7.1.11). Genes: ECA2352 (Q6D4N8)
  beta-D-fructose 6-phosphate + ATP = beta-D-fructose 1,6-bisphosphate + ADP + H(+) [RHEA:16109]
Step 4 of 4: fructose-bisphosphate aldolase (EC 4.1.2.13). Genes: fbaA (ECA3911, Q6D088)
  beta-D-fructose 1,6-bisphosphate = D-glyceraldehyde 3-phosphate + dihydroxyacetone phosphate [RHEA:14729]

Sub-pathway: pyruvate from D-glyceraldehyde 3-phosphate
Step 3 of 5: phosphoglycerate mutase (2,3-diphosphoglycerate-dependent) (EC 5.4.2.11); phosphoglycerate mutase (2,3-diphosphoglycerate-independent) (EC 5.4.2.12). Genes: gpmB (ECA3897, Q6D0A2)
  (2R)-2-phosphoglycerate = (2R)-3-phosphoglycerate [RHEA:15901]
Step 5 of 5: pyruvate kinase (EC 2.7.1.40). Genes: pykA (ECA2481, Q6D4B2), pykF (ECA1867, Q6D621)
  pyruvate + ATP = phosphoenolpyruvate + ADP + H(+) [RHEA:18157]
